Fatty acid biosynthesis in Phytophthora cactorum

Class: Lipid metabolism. Proteins placed by automatic annotation (unreviewed entries).

Member: very-long-chain (3R)-3-hydroxyacyl-CoA dehydratase (EC 4.2.1.134). Genes: PC110_g9010 (A0A329SCQ8)
  a very-long-chain (3R)-3-hydroxyacyl-CoA = a very-long-chain (2E)-enoyl-CoA + H2O [RHEA:45812]
